Cationic antimicrobial peptide (CAMP) resistance - Roseateles amylovorans
KEGG pathway roi01503
Organism: Roseateles amylovorans (Prokaryotes > Bacteria > Betaproteobacteria > Roseateles)
Genes are placed on KEGG's reference pathway by orthology. The organism may not use every step.
Only part of this genome's gene assignments is listed here.
Class: Human Diseases > Drug resistance: antimicrobial

Interactions and regulation (reference wiring, genes placed by orthology)
  lpxA activates KDO2-lipid A.

Genes
  lpxA (N4261_18720): acyl-ACP--UDP-N-acetylglucosamine O-acyltransferase [K00677; EC 2.3.1.129]
  N4261_17400: N-acetylmuramoyl-L-alanine amidase [K01448; EC 3.5.1.28]
  N4261_17805: efflux RND transporter periplasmic adaptor subunit [K03585]
  N4261_24660: thiol:disulfide interchange protein DsbA/DsbL [K03673; EC 1.8.4.15]
  N4261_18655: phosphoethanolamine--lipid A transferase [K03760; EC 2.7.8.43]
  N4261_00790: peptidylprolyl isomerase [K03767; EC 5.2.1.8]
  N4261_09370: peptidylprolyl isomerase [K03767; EC 5.2.1.8]
  N4261_17490: Do family serine endopeptidase [K04771; EC 3.4.21.107]
  N4261_21885: DegQ family serine endoprotease [K04771; EC 3.4.21.107]
